One subsystem of Pcarneum (Penicillium-GEMs), a genome-scale metabolic model of Penicillium carneum: 5 reactions and 2 genes.
The model file names no subsystems; reactions are grouped by the subsystem or pathway that their identifiers have in BiGG, VMH, KEGG or MetaCyc, so a group may be only a fragment of its pathway.

- (3R)-3-hydroxy-cerotoyl-CoA → trans-cerot-2-enoyl-CoA + H2O in the CCO-CYTOSOL. no name ENZRXN-20293, encoded by PcarLCP05634S0554-5g08199.
- (3R)-3-hydroxy-lignoceroyl-CoA → trans-lignocer-2-enoyl-CoA + H2O in the CCO-CYTOSOL. no name ENZRXN-20292, encoded by PcarLCP05634S0554-5g08199.
- (3R)-3-hydroxy-arachidoyl-CoA → trans-arachido-2-enoyl-CoA + H2O in the CCO-CYTOSOL. no name ENZRXN-20285, encoded by PcarLCP05634S0554-5g08199.
- (3R)-3-hydroxy-behenoyl-CoA → H2O + trans-docos-2-enoyl-CoA in the CCO-CYTOSOL. no name ENZRXN-20291, encoded by PcarLCP05634S0554-5g08199.
- malonyl-CoA + docosanoyl-CoA + H+ → CoA + CO2 + 3-oxo-lignoceroyl-CoA in the CCO-CYTOSOL. no name ENZRXN-20313, encoded by PcarLCP05634S0004-4g00146.

Genes: PcarLCP05634S0554-5g08199, PcarLCP05634S0004-4g00146

Subsystem: very long chain fatty acid biosynthesis II